Nutrient uptake > nitrogen assimilation > nitrate uptake system > regulatory factor (NRT3)
Cucumis sativus, MapMan bin assignment (MapMan store resource 536)

Identifier: 25.1.2.6
Parent bin: Nutrient uptake > nitrogen assimilation > nitrate uptake system

Genes assigned to this bin (1):
- csav3_1g008910
